A KEGG organism pathway
Organism: Artibeus jamaicensis (Jamaican fruit-eating bat) (Eukaryotes > Animals > Mammals > Chiroptera)
Genes are placed on KEGG's reference pathway by orthology. The organism may not use every step.

[Interactions and regulation (reference wiring, genes placed by orthology)]
Calcitriol binds VDR.
VDR induces expression of SLC34A1/SLC34A3/SLC34A2, TRPV6, S100G, ATP2B2 group (ATP2B2, ATP2B1, ATP2B3, ATP2B4) and SLC8A3/SLC8A2/SLC8A1.
Calcium cation binds S100G.
S100G dissociates from Calcium cation.
SLC40A1 binds HEPH/HEPHL1.
Fe3+ binds TF/119048279 [TF]/119050880 [TF].
Copper binds ATOX1.

[Genes]
HMOX1 (119060410): heme oxygenase 1 [K00510; EC 1.14.14.18]
119034792: LOW QUALITY PROTEIN: ferritin heavy chain-like [K00522; EC 1.16.3.1]
119041028: ferritin light chain-like [K00522; EC 1.16.3.1]
FTH1 (119043723): ferritin heavy chain [K00522; EC 1.16.3.1]
119043839: LOW QUALITY PROTEIN: ferritin heavy chain-like [K00522; EC 1.16.3.1]
119043840: ferritin heavy chain-like [K00522; EC 1.16.3.1]
119052992: LOW QUALITY PROTEIN: ferritin heavy chain-like [K00522; EC 1.16.3.1]
128625953: ferritin heavy chain-like [K00522; EC 1.16.3.1]
128625954: ferritin heavy chain-like [K00522; EC 1.16.3.1]
ATP1A1 (119041702): sodium/potassium-transporting ATPase subunit alpha-1 [K01539; EC 7.2.2.13]
119048466: sodium/potassium-transporting ATPase subunit alpha-2 [K01539; EC 7.2.2.13]
ATP1A4 (119048473): sodium/potassium-transporting ATPase subunit alpha-4 [K01539; EC 7.2.2.13]
ATP1A3 (119060145): sodium/potassium-transporting ATPase subunit alpha-3 isoform X1 [K01539; EC 7.2.2.13]
ATP1B3 (119044844): sodium/potassium-transporting ATPase subunit beta-3 [K01540]
ATP1B2 (119053535): sodium/potassium-transporting ATPase subunit beta-2 isoform X1 [K01540]
ATP1B4 (119054253): protein ATP1B4 isoform X1 [K01540]
ATP1B1 (119065453): sodium/potassium-transporting ATPase subunit beta-1 [K01540]
TRPV6 (119052939): transient receptor potential cation channel subfamily V member 6 [K04975]
TRPM6 (119045576): transient receptor potential cation channel subfamily M member 6 [K04981; EC 2.7.11.1]
119045581: transient receptor potential cation channel subfamily M member 6-like isoform X1 [K04981; EC 2.7.11.1]
TRPM7 (119057606): transient receptor potential cation channel subfamily M member 7 isoform X1 [K04982; EC 2.7.11.1]
CLCN2 (119056449): chloride channel 2 [K05011]
SLC6A19 (119043405): sodium-dependent neutral amino acid transporter B(0)AT1 [K05334]
SLC8A3 (119035799): sodium/calcium exchanger 3 isoform X1 [K05849]
SLC8A2 (119056645): sodium/calcium exchanger 2 isoform X3 [K05849]
SLC8A1 (119061536): sodium/calcium exchanger 1 isoform X2 [K05849]
ATP2B2 (119038334): plasma membrane calcium-transporting ATPase 2 isoform X1 [K05850; EC 7.2.2.10]
ATP2B1 (119053230): plasma membrane calcium-transporting ATPase 1 isoform X2 [K05850; EC 7.2.2.10]
ATP2B3 (119053360): plasma membrane calcium-transporting ATPase 3 isoform X1 [K05850; EC 7.2.2.10]
ATP2B4 (119055061): plasma membrane calcium-transporting ATPase 4 isoform X1 [K05850; EC 7.2.2.10]
ATOX1 (119057973): copper chaperone [K07213]
119044948: plasma membrane ascorbate-dependent reductase CYBRD1 [K08370; EC 7.2.1.3]
VDR (119042013): vitamin D3 receptor [K08539]
SLC9A3 (119043388): sodium/hydrogen exchanger 3 isoform X1 [K12040]
FTL (119036075): ferritin light chain [K13625]
119036273: ferritin light chain 1-like [K13625]
119046380: ferritin light chain-like [K13625]
119047967: ferritin light chain-like [K13625]
119055902: LOW QUALITY PROTEIN: ferritin light chain-like [K13625]
119061350: ferritin light chain-like [K13625]
119064316: ferritin light chain 1-like [K13625]
119065016: ferritin light chain-like [K13625]
SLC26A3 (119053043): chloride anion exchanger [K14078]
119059206: sodium/glucose cotransporter 1-like isoform X1 [K14158]
SLC5A1 (119064926): sodium/glucose cotransporter 1 isoform X1 [K14158]
SLC46A1 (119061992): LOW QUALITY PROTEIN: proton-coupled folate transporter [K14613]
SLC34A1 (119035156): sodium-dependent phosphate transport protein 2A isoform X1 [K14683]
SLC34A3 (119036158): LOW QUALITY PROTEIN: sodium-dependent phosphate transport protein 2C [K14683]
SLC34A2 (119056926): sodium-dependent phosphate transport protein 2B isoform X1 [K14683]
SLC40A1 (119062103): solute carrier family 40 member 1 [K14685]
SLC31A1 (119062495): high affinity copper uptake protein 1 [K14686]
SLC30A1 (119043071): proton-coupled zinc antiporter SLC30A1 [K14688]
CELSR3 (119036590): solute carrier family 26 member 6 isoform X1 [K14704]
SLC26A9 (119056850): solute carrier family 26 member 9 isoform X1 [K14706]
SLC39A4 (119064646): zinc transporter ZIP4 [K14710]
S100G (119058326): protein S100-G [K14734]
HEPH (119042071): hephaestin [K14735; EC 1.16.3.1]
HEPHL1 (119055794): hephaestin [K14735; EC 1.16.3.1]
TF (119048276): serotransferrin-like [K14736]
119048279: inhibitor of carbonic anhydrase-like [K14736]
119050880: serotransferrin-like [K14736]
STEAP1 (119054498): metalloreductase STEAP1 [K14737; EC 1.16.1.-]
STEAP2 (119054593): metalloreductase STEAP2 [K14738; EC 1.16.1.-]
ATP7A (119039448): P-type Cu+ transporter [K17686; EC 7.2.2.8]
ATP7B (119039658): P-type Cu+ transporter [K17686; EC 7.2.2.8]
SLC11A2 (119042978): natural resistance-associated macrophage protein 2 isoform X1 [K21398]

The pathway described above: Mineral absorption - Artibeus jamaicensis (Jamaican fruit-eating bat)
KEGG pathway ajm04978
Class: Organismal Systems > Digestive system
